Polycomb repressive complex - Chamaea fasciata (wrentit)
KEGG pathway cfai03083
Organism: Chamaea fasciata (wrentit) (Eukaryotes > Animals > Birds > Passeriformes)
Projected from a reference pathway through KEGG orthologs, so not all of it need apply to this organism.
Only part of this genome's gene assignments is listed here.
Class: Genetic Information Processing > Chromosome

Genes:
* SKP1 (136297197): S-phase kinase-associated protein 1 [K03094]
* MAX (136291934): Max protein [K04453]
* EP300 (136289921): E1A/CREB-binding protein [K04498; EC 2.3.1.48]
* CREBBP (136297976): E1A/CREB-binding protein [K04498; EC 2.3.1.48]
* TFDP1 (136285485): transcription factor Dp-1 [K04683]
* HDAC2 (136287048): histone deacetylase 1/2 [K06067; EC 3.5.1.98]
* HDAC1 (136301351): histone deacetylase 1/2 [K06067; EC 3.5.1.98]
* UBE2D1 (136294166): ubiquitin-conjugating enzyme E2 D [K06689; EC 2.3.2.23]
* UBE2D2 (136297129): ubiquitin-conjugating enzyme E2 D [K06689; EC 2.3.2.23]
* YY1 (136292714): transcription factor YY [K09201]
* FOXK1 (136297675): forkhead box protein K [K09404]
* FOXK2 (136299197): forkhead box protein K [K09404]
* OGT (136300358): protein O-GlcNAc transferase [K09667; EC 2.4.1.255]
* KDM2A (136292068): F-box and leucine-rich repeat protein 10/11 [K10276; EC 1.14.11.27]
* KDM2B (136298820): F-box and leucine-rich repeat protein 10/11 [K10276; EC 1.14.11.27]
* RNF2 (136294468): E3 ubiquitin-protein ligase RNF1/2 [K10695; EC 2.3.2.27]
* RING1 (136306054): E3 ubiquitin-protein ligase RNF1/2 [K10695; EC 2.3.2.27]
* RBBP4 (136301314): histone-binding protein RBBP4 [K10752]
* EZH2 (136294046): [histone H3]-lysine27 N-trimethyltransferase EZH2 [K11430; EC 2.1.1.356]
* CBX7 (136289897): chromobox protein 7 [K11454]
* CBX8 (136299087): chromobox protein 8 [K11455]
* EED (136285014): polycomb protein EED [K11462]
* SUZ12 (136299355): polycomb protein SUZ12 [K11463]
* SCML2 (136285565): sex comb on midleg-like protein 2 [K11465]
* YAF2 (136289373): YY1-associated factor 2 [K11468]
* RYBP (136296365): RING1 and YY1-binding protein [K11469]
* PCGF6 (136293875): polycomb group RING finger protein 6 [K11470]
* ASXL3 (136288561): additional sex combs-like protein [K11471]
* ASXL1 (136298453): additional sex combs-like protein [K11471]
* JARID2 (136292753): protein Jumonji [K11478]
* MTF2 (136294584): metal regulatory transcription factor 2 [K11485]
* PCGF5 (136293980): polycomb group RING finger protein 5 [K11489]
* CBX3 (136296428): chromobox protein 3 [K11586]
* DCAF7 (136301722): DDB1- and CUL4-associated factor 7 [K11805]
* USP7 (136298084): ubiquitin carboxyl-terminal hydrolase 7 [K11838; EC 3.4.19.12]
* TEX10 (136290397): pre-rRNA-processing protein IPI1 [K14827]
* WDR5 (136299546): COMPASS component SWD3 [K14963]
* EZH1 (136301747): [histone H3]-lysine27 N-trimethyltransferase EZH1 [K17451; EC 2.1.1.356]
* AUTS2 (136300050): autism susceptibility gene 2 protein [K23214]
* MBD5 (136293541): methyl-CpG-binding domain protein 5 [K23219]
* FBRSL1 (136298860): fibrosin-1-like protein [K26254]
